Tricarboxylic acid cycle in Comamonas piscis

Class: Carbohydrate metabolism. Proteins placed by automatic annotation (unreviewed entries).

Sub-pathway: succinate from succinyl-CoA (ligase route)
Step 1 of 1: succinate--CoA ligase (ADP-forming) (EC 6.2.1.5); succinate--CoA ligase (GDP-forming) (EC 6.2.1.4). Genes: sucC (HS961_03695, A0A7G5EDD2), sucD (HS961_03700, A0A7G5EDD3)
  succinate + ATP + CoA = succinyl-CoA + ADP + phosphate [RHEA:17661]
  GTP + succinate + CoA = succinyl-CoA + GDP + phosphate [RHEA:22120]

Sub-pathway: fumarate from succinate (eukaryal route)
Step 1 of 1: succinate dehydrogenase (EC 1.3.5.1). Genes: HS961_09350 (A0A7G5EGA4)
  a quinone + succinate = fumarate + a quinol [RHEA:40523]

Sub-pathway: (S)-malate from fumarate
Step 1 of 1: fumarate hydratase (EC 4.2.1.2). Genes: fumC (HS961_18265, A0A7G5EKU7), fumC (HS961_18870, A0A7G5EL56)
  (S)-malate = fumarate + H2O [RHEA:12460]

Sub-pathway: oxaloacetate from (S)-malate (quinone route)
Step 1 of 1: malate dehydrogenase (quinone) (EC 1.1.5.4). Genes: mqo (HS961_20200, A0A7G5ELU9)
  (S)-malate + a quinone = a quinol + oxaloacetate [RHEA:46012]

Sub-pathway: isocitrate from oxaloacetate
Step 1 of 2: citrate synthase (unknown stereospecificity) (EC 2.3.3.16); citrate (Si)-synthase (EC 2.3.3.1). Genes: HS961_09335 (A0A7G5EGA1)
  oxaloacetate + acetyl-CoA + H2O = citrate + CoA + H(+) [RHEA:16845]
Step 1 of 2: citrate synthase (unknown stereospecificity) (EC 2.3.3.16); citrate (Si)-synthase (EC 2.3.3.1); 2-methylcitrate synthase (EC 2.3.3.5). Genes: prpC (HS961_11400, A0A7G5EHB2)
  oxaloacetate + acetyl-CoA + H2O = citrate + CoA + H(+) [RHEA:16845]
  propanoyl-CoA + oxaloacetate + H2O = (2S,3S)-2-methylcitrate + CoA + H(+) [RHEA:23780]
Step 2 of 2: aconitate hydratase (EC 4.2.1.3). Genes: HS961_08515 (A0A7G5EFV5)
  citrate = D-threo-isocitrate [RHEA:10336]
Step 2 of 2: aconitate hydratase (EC 4.2.1.3); 2-methylisocitrate dehydratase (EC 4.2.1.99). Genes: acnB (HS961_09390, A0A7G5EGB2)
  citrate = D-threo-isocitrate [RHEA:10336]
  (2S,3R)-3-hydroxybutane-1,2,3-tricarboxylate = 2-methyl-cis-aconitate + H2O [RHEA:17941]

Not placed at a step:
Other members. Genes: sdhD (HS961_09355, A0A7G5EGA5), HS961_16535 (A0A7G5EJY5)
